A KEGG organism pathway
Organism: Photobacterium gaetbulicola (Prokaryotes > Bacteria > other Gammaproteobacteria > Photobacterium)
Genes are placed on KEGG's reference pathway by orthology. The organism may not use every step.

[Genes]
* H744_1c0694: DNA polymerase III subunit epsilon [K02342; EC 2.7.7.7]
* H744_1c0933: DNA polymerase III, alpha subunit [K02342; EC 2.7.7.7]
* H744_1c1650: putative exonuclease RNase T and DNA polymerase III [K02342; EC 2.7.7.7]
* H744_2c0101: DNA polymerase III subunit epsilon [K02342; EC 2.7.7.7]
* H744_2c0973: DNA polymerase III subunit epsilon [K02342; EC 2.7.7.7]
* H744_2c1993: hypothetical protein [K02342; EC 2.7.7.7]
* H744_2c0938: DNA polymerase III subunit alpha [K02337; EC 2.7.7.7]
* H744_2c1222: DNA polymerase III subunits gamma and tau [K02343; EC 2.7.7.7]
* H744_2c2611: DNA polymerase III subunit delta' [K02341; EC 2.7.7.7]
* H744_2c1004: DNA polymerase III subunit delta [K02340; EC 2.7.7.7]
* H744_2c3168: putative DNA polymerase III, psi subunit [K02344; EC 2.7.7.7]
* H744_2c3303: DNA polymerase III subunit chi [K02339; EC 2.7.7.7]
* H744_2c0320: DNA polymerase III subunit beta [K02338; EC 2.7.7.7]
* H744_2c0037: replicative DNA helicase [K02314; EC 5.6.2.3]
* H744_2c3344: DNA primase [K02316; EC 2.7.7.101]
* H744_2c0630: single-stranded DNA-binding protein [K03111]
* H744_2c0972: putative ribonuclease HI [K03469; EC 3.1.26.4]
* H744_2c0937: ribonuclease HII [K03470; EC 3.1.26.4]
* H744_2c0208: DNA polymerase I [K02335; EC 2.7.7.7]
* H744_2c2948: NAD-dependent DNA ligase LigA [K01972; EC 6.5.1.2]

The pathway described above: DNA replication - Photobacterium gaetbulicola
KEGG pathway pgb03030
Class: Genetic Information Processing > Replication and repair
